DUMP biosynthesis in Urocynchramus pylzowi

Class: Pyrimidine metabolism. Proteins placed by automatic annotation (unreviewed entries).

Sub-pathway: dUMP from dCTP (dUTP route)
Step 2 of 2: dUTP diphosphatase (EC 3.6.1.23). Genes: Dut (UROPYL_R11266, A0A7K5SQ71)
  dUTP + H2O = dUMP + diphosphate + H(+) [RHEA:10248]
